A KEGG organism pathway
Organism: Xanthomonas fragariae (Prokaryotes > Bacteria > other Gammaproteobacteria > Xanthomonas)
Genes are placed on KEGG's reference pathway by orthology. The organism may not use every step.

## Reaction sequence 1 (genes listed for only part of it)
1. Acetyl-CoA => Pyruvate. Reaction R01196 or R10866. No gene is listed for this step.
2. Pyruvate => Phosphoenolpyruvate. ATP + Pyruvate + H2O <=> AMP + Phosphoenolpyruvate + Orthophosphate (R00199, EC 2.7.9.2). Catalysed by pyruvate, water dikinase: BER92_11720.
3. Phosphoenolpyruvate => Oxaloacetate. Orthophosphate + Oxaloacetate <=> H2O + Phosphoenolpyruvate + CO2 (R00345, EC 4.1.1.31). Catalysed by phosphoenolpyruvate carboxylase: BER92_04560.
4. Oxaloacetate => (S)-Malate. (S)-Malate + NAD+ <=> Oxaloacetate + NADH + H+ (R00342, EC 1.1.1.37). Catalysed by malate dehydrogenase: BER92_02190.
5. (S)-Malate <=> Fumarate. (S)-Malate <=> Fumarate + H2O (R01082, EC 4.2.1.2). Catalysed by fumarate hydratase, class I: BER92_06630; fumarate hydratase, class II: aspA (BER92_08065).
6. Fumarate <=> Succinate. Quinone + Succinate <=> Hydroquinone + Fumarate (R02164, EC 1.3.5.1). Catalysed by succinate dehydrogenase flavoprotein subunit: BER92_11560; succinate dehydrogenase iron-sulfur subunit: BER92_11550; succinate dehydrogenase cytochrome b subunit: BER92_11570; succinate dehydrogenase membrane anchor subunit: BER92_11565.
7. Succinate => Succinyl-CoA. ATP + Succinate + CoA <=> ADP + Orthophosphate + Succinyl-CoA (R00405, EC 6.2.1.5). Catalysed by succinyl-CoA synthetase alpha subunit: BER92_03940; succinyl-CoA synthetase beta subunit: BER92_03935.
8. Succinyl-CoA => 2-Oxoglutarate. Reaction R01197. No gene is listed for this step.
9. 2-Oxoglutarate => Isocitrate. Isocitrate + NADP+ <=> 2-Oxoglutarate + CO2 + NADPH + H+ (R00267, EC 1.1.1.42). Catalysed by isocitrate dehydrogenase: BER92_00255.
10. Isocitrate => cis-Aconitate. Isocitrate <=> cis-Aconitate + H2O (R01900, EC 4.2.1.3). Catalysed by aconitate hydratase 2 / 2-methylisocitrate dehydratase: BER92_09450; aconitate hydratase A / 2-methylisocitrate dehydratase: BER92_09435.
11. cis-Aconitate => Citrate. Citrate <=> cis-Aconitate + H2O (R01325, EC 4.2.1.3). Catalysed by aconitate hydratase 2 / 2-methylisocitrate dehydratase: BER92_09450; aconitate hydratase A / 2-methylisocitrate dehydratase: BER92_09435.
12. Citrate => (3S)-Citryl-CoA. Reaction R01322. No gene is listed for this step.
13. (3S)-Citryl-CoA => Oxaloacetate + Acetyl-CoA. Reaction R00354. No gene is listed for this step.

## Further reactions
* Acetyl-CoA => Malonyl-CoA. ATP + Acetyl-CoA + HCO3- <=> ADP + Orthophosphate + Malonyl-CoA (R00742, EC 6.4.1.2). Catalysed by acetyl-CoA carboxylase, biotin carboxylase subunit: BER92_16270; acetyl-CoA carboxylase carboxyl transferase subunit alpha: BER92_06355; acetyl-CoA carboxylase carboxyl transferase subunit beta: BER92_07185; acetyl-CoA carboxylase biotin carboxyl carrier protein: BER92_16260.
* Acetoacetyl-CoA => Acetyl-CoA. 2 Acetyl-CoA <=> CoA + Acetoacetyl-CoA (R00238, EC 2.3.1.9). Catalysed by acetyl-CoA C-acetyltransferase: BER92_02050, BER92_07085.
* 10-Formyltetrahydrofolate => 5,10-Methenyltetrahydrofolate. 5,10-Methenyltetrahydrofolate + H2O <=> 10-Formyltetrahydrofolate + H+ (R01655, EC 3.5.4.9). Catalysed by methylenetetrahydrofolate dehydrogenase (NADP+) / methenyltetrahydrofolate cyclohydrolase: BER92_09080.
* 5,10-Methenyltetrahydrofolate => 5,10-Methylenetetrahydrofolate. 5,10-Methylenetetrahydrofolate + NADP+ <=> 5,10-Methenyltetrahydrofolate + NADPH (R01220, EC 1.5.1.5). Catalysed by methylenetetrahydrofolate dehydrogenase (NADP+) / methenyltetrahydrofolate cyclohydrolase: BER92_09080.
* 5,10-Methylenetetrahydrofolate => 5-Methyltetrahydrofolate. 5-Methyltetrahydrofolate + NAD+ <=> 5,10-Methylenetetrahydrofolate + NADH + H+ (R07168, EC 1.5.1.54). Catalysed by methylenetetrahydrofolate reductase (NADH): BER92_03840.
* Acetate => Acetyl-CoA. ATP + Acetate + CoA <=> AMP + Diphosphate + Acetyl-CoA (R00235, EC 6.2.1.1). Catalysed by acetyl-CoA synthetase: BER92_01150.

The pathway described above: Carbon fixation pathways in prokaryotes - Xanthomonas fragariae
KEGG pathway xfr00720
Class: Metabolism > Energy metabolism

Carbon fixation is an important pathway for autotrophs living in various environments. Plants and cyanobacteria fix CO2 as organic compounds using solar energy mainly by the reductive pentose phosphate cycle (also called Calvin cycle, Calvin-Benson cycle, or Calvin-Benson-Bassham cycle). There are, at least, five additional carbon fixation pathways known to exist in autotrophic bacteria and archaea, which differ in reducing compounds, energy source, and oxygen sensitivity of enzymes. (i) The reductive citric acid cycle (Arnon-Buchanan cycle) is found in microaerophiles and anaerobes, such as green sulfur bacteria. In one complete turn of this cycle, four molecules of CO2 are fixed by the enzymes that are sensitive to oxygen, resulting in the production of one molecule of oxaloacetate, which is itself an intermediate of the cycle. (ii) The reductive acetyl-CoA pathway (Wood-Ljungdahl pathway) is found in strictly anaerobic bacteria and archaea (Proteobacteria, Planctomycetes, Spirochaetes, and Euryarchaeota), some of which are methane-forming. A bifunctional enzyme, carbon monoxide dehydrogenase/acetyl-CoA synthase, catalyzes the reactions from CO2 to CO and from CO2 to a methyl group, and then to generate acetyl-CoA. (iii) The 3-hydroxypropionate bicycle is found in some green non-sulphur bacteria of the family Chloroflexaceae. In one complete turn of this bicycle, three molecules of bicarbonate are converted into one molecule of pyruvate. In addition, this bicycle provides the secondary benefit of useful intermediates for biosynthesis: acetyl-CoA, glyoxylate, and succinyl-CoA. (iv) The hydroxypropionate-hydroxybutyrate cycle is found in aerobic Crenarchaeota, Acidianus, Metallosphaera, and Sulfolobales. Some of the intermediates and the carboxylation reactions are the same as in the 3-hydroxypropionate bicycle. One complete turn of this cycle generates two molecules of acetyl-CoA, one of which is reutilized in the the cycle and the other is removed for cell material biosynthesis. (v) The dicarboxylate-hydroxybutyrate cycle was named after its intermediates: succinate (a kind of dicarboxylate) and hydroxybutyrate. This cycle has been found only in Ignicoccus hospitals, a strictly anaerobic hyperthermophilic archaea. Recent genome study suggests that this cycle may exist in Desulfurococcales (to which Ignicoccus belongs) and Thermoproteales (a taxon close to the origin of archaea). The first half of the cycle, from acetyl-CoA to succinate-CoA, corresponds to the reductive citric acid cycle and the latter half of the cycle, from succinate-CoA to two molecules of acetyl-CoA, corresponds to the hydroxypropionate-hydroxybutyrate cycle.
